Organism: Galdieria sulphuraria
Source: MapMan bin assignment (Mercator4 X4, Ensembl Plants 39)

ATPase core components (8):
- Gasu_59610
- Gasu_10500
- Gasu_28100
- Gasu_05230 (SNF2 domain-containing protein)
- Gasu_38440
- Gasu_12420 (SNF2 domain-containing protein)
- Gasu_06540 (SNF2 domain-containing protein)
- Gasu_50140

Additional core components (3):
Gasu_08570 Gasu_49460 Gasu_13360

RVB helicase component (2):
Gasu_00660, Gasu_58410

SWR1 complex (1):
- Gasu_00910 (DNA methyltransferase 1-associated protein 1)

MapMan bin: Chromatin organisation > chromatin remodeling complexes
Identifier: 12.4
Parent bin: Chromatin organisation
Child terms with annotated genes: Chromatin organisation > chromatin remodeling complexes > ATPase core components (8); Chromatin organisation > chromatin remodeling complexes > additional core components (3); Chromatin organisation > chromatin remodeling complexes > RVB helicase component (2); Chromatin organisation > chromatin remodeling complexes > SWR1 complex (1)
